Photosynthesis > photorespiration > hydroxypyruvate reductase activities > non-peroxisomal hydroxypyruvate reductase (HPR)
Amborella trichopoda, MapMan bin assignment (PLAZA 5.0)

Identifier: 1.3.6.2
Parent bin: Photosynthesis > photorespiration > hydroxypyruvate reductase activities

Genes assigned to this bin (1):
- ATR0315G068
